Organism: Streptomyces tsukubensis. Proteins placed by automatic annotation (unreviewed entries).

Sub-pathway: 5-aminolevulinate from L-glutamyl-tRNA(Glu)
Step 1 of 2: glutamyl-tRNA reductase (EC 1.2.1.70). Genes: hemA (B1H18_16230, A0A1V4A834)
  (S)-4-amino-5-oxopentanoate + tRNA(Glu) + NADP(+) = L-glutamyl-tRNA(Glu) + NADPH + H(+) [RHEA:12344]
Step 2 of 2: glutamate-1-semialdehyde 2,1-aminomutase (EC 5.4.3.8). Genes: hemL (B1H18_16405, A0A1V4A7B2)
  (S)-4-amino-5-oxopentanoate = 5-aminolevulinate [RHEA:14265]

Sub-pathway: coproporphyrinogen-III from 5-aminolevulinate
Step 1 of 4: porphobilinogen synthase (EC 4.2.1.24). Genes: B1H18_22535 (A0A1V4A4K0), B1H18_16245 (A0A1V4A8M0)
  2 5-aminolevulinate = porphobilinogen + 2 H2O + H(+) [RHEA:24064]
Step 4 of 4: uroporphyrinogen decarboxylase (EC 4.1.1.37). Genes: hemE (B1H18_11915, A0A1V4AAX5)
  uroporphyrinogen III + 4 H(+) = coproporphyrinogen III + 4 CO2 [RHEA:19865]

Pathway: protoporphyrin-IX biosynthesis (porphyrin-containing compound metabolism) in Streptomyces tsukubensis.
